MapMan bin: RNA processing > pre-mRNA splicing > U2-type-intron-specific major spliceosome > U2 small nuclear ribonucleoprotein particle (snRNP) > pre-mRNA splicing factor (SFPS/DRT111)
Species: Eucalyptus grandis
Database: MapMan bin assignment (PLAZA 5.0)
Identifier: 16.2.1.2.8
Parent bin: RNA processing > pre-mRNA splicing > U2-type-intron-specific major spliceosome > U2 small nuclear ribonucleoprotein particle (snRNP)

Genes assigned to this bin (1):
- LOC104440711 (DNA-damage-repair/toleration protein DRT111, chloroplastic)
